RNA processing > pre-mRNA splicing > spliceosome-associated non-snRNP MOS4-associated complex (MAC) > core components > component CDC5/MAC1
Solanum tuberosum, MapMan bin assignment (PLAZA 5.0)

Identifier: 16.2.5.1.2
Parent bin: RNA processing > pre-mRNA splicing > spliceosome-associated non-snRNP MOS4-associated complex (MAC) > core components

Genes assigned to this bin (1):
- LOC102589616 (cell division cycle 5-like protein)
